Organism: Zea mays

Inferred computationally, by protein orthology, from the curated rice pathway; names of forms and residue numbers follow that pathway's proteins.

Steps in order:

Step 1: 4,4-dimethyl-5alpha-cholesta-8-en-3-beta-ol+O2+NAD(P)H->4alpha-hydroxymethyl-4beta-methyl-5alpha-cholesta-8-en-3beta-ol+H2O+NAD(P)+
4,4-dimethyl-5alpha-cholesta-8-en-3-beta-ol + O2 + NAD(P)H -> 4alpha-hydroxymethyl-4beta-methyl-5alpha-cholesta-8-en-3beta-ol + H2O + NAD(P)+
Location: cytosol
Catalyst: Homologues of fatty acid hydroxylase (LOC_OS11G48020.1), C-4 methylsterol oxidase activity (EC 1.14.18.9)
Where:
  NAD(P)H = any of NADH, NADPH
  NAD(P)+ = any of NAD+, NADP+
  Homologues of fatty acid hydroxylase (LOC_OS11G48020.1) = any of LOC100281761, LOC542766
Next: step 2

Step 2: 4alpha-hydroxymethyl-4beta-methyl-5alpha-cholesta-8-en-3beta-ol+O2+NAD(P)H->4alpha-formyl-4beta-methyl-5alpha-cholesta-8-en-3beta-ol+H2O+NAD(P)+
4alpha-hydroxymethyl-4beta-methyl-5alpha-cholesta-8-en-3beta-ol + O2 + NAD(P)H -> 4alpha-formyl-4beta-methyl-5alpha-cholesta-8-en-3beta-ol + H2O + NAD(P)+
Location: cytosol
Catalyst: Homologues of fatty acid hydroxylase (LOC_OS11G48020.1), C-4 methylsterol oxidase activity (EC 1.14.18.9)
Next: step 3

Step 3: 4alpha-formyl-4beta-methyl-5alpha-cholesta-8-en-3beta-ol+O2+NAD(P)H->4alpha-carboxy-4beta-methyl-5alpha-cholesta-8-en-3beta-ol+H2O+NAD(P)+
4alpha-formyl-4beta-methyl-5alpha-cholesta-8-en-3beta-ol + O2 + NAD(P)H -> 4alpha-carboxy-4beta-methyl-5alpha-cholesta-8-en-3beta-ol + H2O + NAD(P)+
Location: cytosol
Catalyst: Homologues of fatty acid hydroxylase (LOC_OS11G48020.1), C-4 methylsterol oxidase activity (EC 1.14.18.9)

Step 4: 4alpha-methyl-cholesta-8-enol+O2+NAD(P)H->4alpha-hydroxymethyl-5alpha-cholesta-8-en-3beta-ol+H2O+NAD(P)+
4alpha-methyl-cholesta-8-enol + O2 + NAD(P)H -> 4alpha-hydroxymethyl-5alpha-cholesta-8-en-3beta-ol + H2O + NAD(P)+
Location: cytosol
Catalyst: Homologues of fatty acid hydroxylase (LOC_OS11G48020.1), C-4 methylsterol oxidase activity (EC 1.14.18.9)
Next: step 5

Step 5: 4alpha-hydroxymethyl-5alpha-cholesta-8-en-3beta-ol+O2+NAD(P)H->4alpha-formyl-5alpha-cholesta-8-en-3beta-ol+H2O+NAD(P)+
4alpha-hydroxymethyl-5alpha-cholesta-8-en-3beta-ol + O2 + NAD(P)H -> 4alpha-formyl-5alpha-cholesta-8-en-3beta-ol + H2O + NAD(P)+
Location: cytosol
Catalyst: Homologues of fatty acid hydroxylase (LOC_OS11G48020.1), C-4 methylsterol oxidase activity (EC 1.14.18.9)
Next: step 6

Step 6: 4alpha-formyl-5alpha-cholesta-8-en-3beta-ol+O2+NAD(P)H->4alpha-carboxy-5alpha-cholesta-8-en-3beta-ol+H2O+NAD(P)+
4alpha-formyl-5alpha-cholesta-8-en-3beta-ol + O2 + NAD(P)H -> 4alpha-carboxy-5alpha-cholesta-8-en-3beta-ol + H2O + NAD(P)+
Location: cytosol
Catalyst: Homologues of fatty acid hydroxylase (LOC_OS11G48020.1), C-4 methylsterol oxidase activity (EC 1.14.18.9)

Step 7: Farnesyl-diphosphate farnesyltransferase
FAPP -> PPi + PSQPP
Location: cytosol
Catalyst: Homologues of squalene synthetase (LOC_OS07G10130.1), obsolete farnesyl-diphosphate farnesyltransferase activity (EC 2.5.1.21)
Where:
  FAPP = 2-trans,6-trans-farnesyl diphosphate(3-)
  PSQPP = presqualene diphosphate
  Homologues of squalene synthetase (LOC_OS07G10130.1) = any of LOC541614, LOC100191601
Next: step 8

Step 8: presqualene diphosphate+NAD(P)H->squalene+NAD(P)++diphosphate
PSQPP + NAD(P)H -> SQNE + NAD(P)+ + PPi
Location: cytosol
Catalyst: Homologues of squalene synthetase (LOC_OS07G10130.1), obsolete farnesyl-diphosphate farnesyltransferase activity (EC 2.5.1.21)
Where:
  SQNE = squalene

Participating genes (4): LOC100191601, LOC100281761, LOC541614, LOC542766

Pathway: Cholesterol biosynthesis II (via 24,25-dihydrolanosterol)
Plant Reactome R-ZMA-1119286; GO: obsolete cholesterol biosynthetic process via 24,25-dihydrolanosterol (GO:0033488)

Parent pathway: Fatty acid and lipid metabolism